Oxidative phosphorylation - Oricola thermophila
KEGG pathway orm00190
Organism: Oricola thermophila (Prokaryotes > Bacteria > Alphaproteobacteria > Oricola)
Genes are placed on KEGG's reference pathway by orthology. The organism may not use every step.
Class: Metabolism > Energy metabolism

Genes:
  HTY61_05485: NADH-quinone oxidoreductase subunit
  HTY61_05490: NADH-quinone oxidoreductase subunit
  HTY61_05495: NADH-quinone oxidoreductase subunit

Modules complete in this genome:
  Cytochrome c oxidase, cbb3-type (M00156)
  Cytochrome bd ubiquinol oxidase (M00153)
  NADH:quinone oxidoreductase, prokaryotes (M00144)
  Succinate dehydrogenase, prokaryotes (M00149)
  Cytochrome bc1 complex respiratory unit (M00151)
  Cytochrome c oxidase, prokaryotes (M00155)
  F-type ATPase, prokaryotes and chloroplasts (M00157)
